(R)-mevalonate biosynthesis in Mycetomoellerius zeteki

Class: Metabolic intermediate biosynthesis. Proteins placed by automatic annotation (unreviewed entries).

Sub-pathway: (R)-mevalonate from acetyl-CoA
Step 2 of 3: hydroxymethylglutaryl-CoA synthase (EC 2.3.3.10). Genes: ALC60_10611 (A0A151WR60)
  acetoacetyl-CoA + acetyl-CoA + H2O = (3S)-3-hydroxy-3-methylglutaryl-CoA + CoA + H(+) [RHEA:10188]
